Regulon: Migut.M00999 targets
Species: Mimulus guttatus
Database: PlantRegMap
Method: promoter scan with the factor's binding motif, no further support

Genes with the motif in their promoter (579):
Migut.A00042, Migut.A00100, Migut.A00116, Migut.A00211, Migut.A00212, Migut.A00220, Migut.A00225, Migut.A00264, Migut.A00290, Migut.A00311, Migut.A00357, Migut.A00398, Migut.A00399, Migut.A00420, Migut.A00445, Migut.A00448, Migut.A00463, Migut.A00572, Migut.A00601, Migut.A00674, Migut.A00677, Migut.A00735, Migut.A00826, Migut.A00836, Migut.A00874,
Migut.A00965, Migut.A00985, Migut.A01192, Migut.A01209, Migut.B00162, Migut.B00180, Migut.B00392, Migut.B00424, Migut.B00517, Migut.B00539, Migut.B00571, Migut.B00588, Migut.B00597, Migut.B00632, Migut.B00633, Migut.B00735, Migut.B00819, Migut.B00893, Migut.B00925, Migut.B00947, Migut.B01024, Migut.B01080, Migut.B01278, Migut.B01304, Migut.B01324,
Migut.B01347, Migut.B01362, Migut.B01450, Migut.B01462, Migut.B01496, Migut.B01501, Migut.B01556, Migut.B01599, Migut.B01685, Migut.B01689, Migut.B01713, Migut.B01753, Migut.B01825, Migut.B01868, Migut.B01893, Migut.C00037, Migut.C00042, Migut.C00143, Migut.C00192, Migut.C00211, Migut.C00230, Migut.C00235, Migut.C00241, Migut.C00330, Migut.C00335,
Migut.C00344, Migut.C00381, Migut.C00419, Migut.C00513, Migut.C00535, Migut.C00566, Migut.C00575, Migut.C00597, Migut.C00667, Migut.C00681, Migut.C00713, Migut.C00722, Migut.C00724, Migut.C00725, Migut.C00880, Migut.C00901, Migut.C00928, Migut.C01039, Migut.C01100, Migut.C01144, Migut.C01145, Migut.C01169, Migut.C01215, Migut.C01271, Migut.C01280,
Migut.C01295, Migut.C01332, Migut.D00235, Migut.D00245, Migut.D00263, Migut.D00286, Migut.D00358, Migut.D00468, Migut.D00510, Migut.D00532, Migut.D00668, Migut.D00739, Migut.D00763, Migut.D00764, Migut.D00792, Migut.D00848, Migut.D00872, Migut.D00906, Migut.D00989, Migut.D01032, Migut.D01060, Migut.D01128, Migut.D01139, Migut.D01152, Migut.D01170,
Migut.D01203, Migut.D01448, Migut.D01456, Migut.D01531, Migut.D01570, Migut.D01824, Migut.D02040, Migut.D02042, Migut.D02048, Migut.D02182, Migut.D02193, Migut.D02301, Migut.D02382, Migut.D02390, Migut.D02486, Migut.D02491, Migut.D02553, Migut.D02593, Migut.D02595, Migut.E00090, Migut.E00093, Migut.E00150, Migut.E00180, Migut.E00222, Migut.E00230,
Migut.E00276, Migut.E00360, Migut.E00422, Migut.E00444, Migut.E00467, Migut.E00506, Migut.E00528, Migut.E00592, Migut.E00647, Migut.E00657, Migut.E00708, Migut.E00757, Migut.E00771, Migut.E00854, Migut.E01097, Migut.E01102, Migut.E01159, Migut.E01216, Migut.E01227, Migut.E01233, Migut.E01265, Migut.E01285, Migut.E01373, Migut.E01376, Migut.E01517,
Migut.E01539, Migut.E01570, Migut.E01578, Migut.E01772, Migut.E01773, Migut.E01778, Migut.E01782, Migut.F00119, Migut.F00274, Migut.F00288, Migut.F00316, Migut.F00391, Migut.F00466, Migut.F00478, Migut.F00479, Migut.F00503, Migut.F00520, Migut.F00548, Migut.F00552, Migut.F00553, Migut.F00560, Migut.F00586, Migut.F00721, Migut.F00745, Migut.F00758,
Migut.F00767, Migut.F00790, Migut.F00819, Migut.F00832, Migut.F00864, Migut.F00908, Migut.F00909, Migut.F00910, Migut.F00952, Migut.F01035, Migut.F01067, Migut.F01102, Migut.F01183, Migut.F01194, Migut.F01263, Migut.F01317, Migut.F01323, Migut.F01326, Migut.F01330, Migut.F01347, Migut.F01349, Migut.F01353, Migut.F01354, Migut.F01357, Migut.F01461,
Migut.F01497, Migut.F01518, Migut.F01577, Migut.F01578, Migut.F01703, Migut.F01774, Migut.F01783, Migut.F01869, Migut.F01875, Migut.F01900, Migut.F01905, Migut.F01981, Migut.F01990, Migut.F02092, Migut.F02099, Migut.G00110, Migut.G00117, Migut.G00133, Migut.G00247, Migut.G00249, Migut.G00254, Migut.G00334, Migut.G00351, Migut.G00381, Migut.G00470,
Migut.G00489, Migut.G00711, Migut.G00719, Migut.G00746, Migut.G00883, Migut.G00907, Migut.G01026, Migut.G01069, Migut.G01093, Migut.G01113, Migut.G01329, Migut.G01338, Migut.H00156, Migut.H00178, Migut.H00276, Migut.H00617, Migut.H00678, Migut.H00820, Migut.H00842, Migut.H00895, Migut.H00920, Migut.H00930, Migut.H00997, Migut.H01054, Migut.H01127,
Migut.H01128, Migut.H01129, Migut.H01132, Migut.H01231, Migut.H01274, Migut.H01372, Migut.H01377, Migut.H01386, Migut.H01401, Migut.H01423, Migut.H01426, Migut.H01431, Migut.H01432, Migut.H01448, Migut.H01467, Migut.H01470, Migut.H01535, Migut.H01566, Migut.H01583, Migut.H01594, Migut.H01607, Migut.H01608, Migut.H01621, Migut.H01669, Migut.H01684,
Migut.H01725, Migut.H01768, Migut.H01825, Migut.H01830, Migut.H01845, Migut.H01846, Migut.H01865, Migut.H01909, Migut.H01928, Migut.H01932, Migut.H01946, Migut.H01975, Migut.H01986, Migut.H02007, Migut.H02011, Migut.H02066, Migut.H02079, Migut.H02086, Migut.H02097, Migut.H02099, Migut.H02185, Migut.H02232, Migut.H02375, Migut.H02458, Migut.I00019,
Migut.I00050, Migut.I00118, Migut.I00125, Migut.I00128, Migut.I00269, Migut.I00318, Migut.I00474, Migut.I00488, Migut.I00518, Migut.I00530, Migut.I00565, Migut.I00644, Migut.I00680, Migut.I00812, Migut.I00816, Migut.I00840, Migut.I00848, Migut.I00852, Migut.I00855, Migut.I00885, Migut.I00886, Migut.I00891, Migut.I00892, Migut.I00895, Migut.I00924,
Migut.I00955, Migut.I01020, Migut.I01116, Migut.I01118, Migut.I01152, Migut.I01153, Migut.I01166, Migut.J00012, Migut.J00275, Migut.J00276, Migut.J00308, Migut.J00330, Migut.J00371, Migut.J00486, Migut.J00512, Migut.J00513, Migut.J00517, Migut.J00608, Migut.J00625, Migut.J00648, Migut.J00649, Migut.J00667, Migut.J00685, Migut.J00686, Migut.J00687,
Migut.J00697, Migut.J00746, Migut.J00757, Migut.J00901, Migut.J00948, Migut.J00972, Migut.J00973, Migut.J00995, Migut.J01047, Migut.J01120, Migut.J01168, Migut.J01221, Migut.J01229, Migut.J01321, Migut.J01324, Migut.J01355, Migut.J01420, Migut.J01432, Migut.J01473, Migut.J01559, Migut.J01588, Migut.J01594, Migut.J01712, Migut.J01751, Migut.J01793,
Migut.J01796, Migut.J01804, Migut.J01824, Migut.J01850, Migut.J01877, Migut.K00093, Migut.K00170, Migut.K00171, Migut.K00227, Migut.K00301, Migut.K00309, Migut.K00311, Migut.K00344, Migut.K00385, Migut.K00495, Migut.K00500, Migut.K00506, Migut.K00535, Migut.K00537, Migut.K00538, Migut.K00610, Migut.K00612, Migut.K00681, Migut.K00696, Migut.K00775,
Migut.K00795, Migut.K00862, Migut.K00880, Migut.K00941, Migut.K01013, Migut.K01037, Migut.K01071, Migut.K01110, Migut.K01186, Migut.K01362, Migut.K01367, Migut.K01372, Migut.K01514, Migut.L00126, Migut.L00129, Migut.L00141, Migut.L00142, Migut.L00203, Migut.L00284, Migut.L00316, Migut.L00367, Migut.L00408, Migut.L00483, Migut.L00614, Migut.L00692,
Migut.L00949, Migut.L00968, Migut.L01013, Migut.L01034, Migut.L01115, Migut.L01151, Migut.L01158, Migut.L01240, Migut.L01356, Migut.L01375, Migut.L01423, Migut.L01427, Migut.L01519, Migut.L01521, Migut.L01544, Migut.L01633, Migut.L01634, Migut.L01654, Migut.L01703, Migut.L01728, Migut.L01744, Migut.L01759, Migut.L01880, Migut.L01926, Migut.L01943,
Migut.M00073, Migut.M00081, Migut.M00084, Migut.M00111, Migut.M00204, Migut.M00226, Migut.M00348, Migut.M00353, Migut.M00417, Migut.M00538, Migut.M00602, Migut.M00667, Migut.M00711, Migut.M00865, Migut.M00984, Migut.M01048, Migut.M01240, Migut.M01261, Migut.M01519, Migut.M01738, Migut.M01773, Migut.M01789, Migut.M01817, Migut.M01893, Migut.M01903,
Migut.M01963, Migut.M01994, Migut.N00113, Migut.N00215, Migut.N00294, Migut.N00329, Migut.N00520, Migut.N00522, Migut.N00530, Migut.N00562, Migut.N00573, Migut.N00658, Migut.N00699, Migut.N00814, Migut.N00842, Migut.N00844, Migut.N00864, Migut.N00950, Migut.N01026, Migut.N01048, Migut.N01077, Migut.N01111, Migut.N01112, Migut.N01186, Migut.N01192,
Migut.N01313, Migut.N01383, Migut.N01448, Migut.N01461, Migut.N01623, Migut.N01704, Migut.N01816, Migut.N01869, Migut.N01908, Migut.N01909, Migut.N01916, Migut.N02080, Migut.N02135, Migut.N02149, Migut.N02234, Migut.N02288, Migut.N02317, Migut.N02320, Migut.N02339, Migut.N02432, Migut.N02470, Migut.N02517, Migut.N02593, Migut.N02658, Migut.N02676,
Migut.N02684, Migut.N02687, Migut.N02690, Migut.N02712, Migut.N02715, Migut.N02742, Migut.N02749, Migut.N02936, Migut.N02968, Migut.N02997, Migut.N03011, Migut.N03051, Migut.N03294, Migut.N03325, Migut.O00036, Migut.O00129, Migut.O00226, Migut.O00240, Migut.O00271, Migut.O00278, Migut.O00470, Migut.O00556, Migut.O00578, Migut.O00647, Migut.O00659,
Migut.O00746, Migut.O00798, Migut.O00921, Migut.O00945
